5-phospho-alpha-D-ribose 1-diphosphate biosynthesis in Kineobactrum sediminis

Class: Metabolic intermediate biosynthesis. Proteins placed by automatic annotation (unreviewed entries).

Sub-pathway: 5-phospho-alpha-D-ribose 1-diphosphate from D-ribose 5-phosphate (route I)
Step 1 of 1: ribose-phosphate diphosphokinase (EC 2.7.6.1). Genes: prs (CWI75_05410, A0A2N5Y3C8)
  D-ribose 5-phosphate + ATP = 5-phospho-alpha-D-ribose 1-diphosphate + AMP + H(+) [RHEA:15609]
